Protein lipoylation via endogenous pathway in Malassezia globosa CBS 7966

Class: Protein modification. Proteins placed by automatic annotation (unreviewed entries).

Sub-pathway: protein N(6)-(lipoyl)lysine from octanoyl-[acyl-carrier-protein]
Step 2 of 2: lipoyl synthase (EC 2.8.1.8). Genes: MGL_0652 (A8PUC4)
  [[Fe-S] cluster scaffold protein carrying a second [4Fe-4S](2+) cluster] + N(6)-octanoyl-L-lysyl-[protein] + 2 oxidized [2Fe-2S]-[ferredoxin] + 2 S-adenosyl-L-methionine + 4 H(+) = [[Fe-S] cluster scaffold protein] + N(6)-[(R)-dihydrolipoyl]-L-lysyl-[protein] + 4 Fe(3+) + 2 hydrogen sulfide + 2 5'-deoxyadenosine + 2 L-methionine + 2 reduced [2Fe-2S]-[ferredoxin] [RHEA:16585]

Not placed at a step:
Other members. Genes: MGL_2800 (A8Q5P1)
